Lipopolysaccharide biosynthesis - Kaistella sp. 97-N-M2
KEGG pathway kaq00540
Organism: Kaistella sp. 97-N-M2 (Prokaryotes > Bacteria > Bacteroidota > Kaistella)
Genes are placed on KEGG's reference pathway by orthology. The organism may not use every step.
Only part of this genome's gene assignments is listed here.
Class: Metabolism > Glycan biosynthesis and metabolism

[KDO2-lipid A biosynthesis, Raetz pathway, LpxL-LpxM type (module M00060, partly present)]
1) UDP-N-acetyl-alpha-D-glucosamine => UDP-3-O-(3-hydroxytetradecanoyl)-N-acetylglucosamine. (3R)-3-Hydroxytetradecanoyl-[acyl-carrier protein] + UDP-N-acetyl-alpha-D-glucosamine <=> Acyl-carrier protein + UDP-3-O-(3-hydroxytetradecanoyl)-N-acetylglucosamine (R04567, EC 2.3.1.129). Catalysed by UDP-N-acetylglucosamine acyltransferase: lpxA (L0B70_08120).
2) UDP-3-O-(3-hydroxytetradecanoyl)-N-acetylglucosamine => UDP-3-O-(3-hydroxytetradecanoyl)-D-glucosamine. Reaction R04587.
3) UDP-3-O-(3-hydroxytetradecanoyl)-D-glucosamine => UDP-2,3-bis(3-hydroxytetradecanoyl)glucosamine. Reaction R04550.
4) UDP-2,3-bis(3-hydroxytetradecanoyl)glucosamine => Lipid X. UDP-2,3-bis(3-hydroxytetradecanoyl)glucosamine + H2O <=> UMP + Lipid X (R04549, EC 3.6.1.54). Catalysed by UDP-2,3-diacylglucosamine hydrolase: L0B70_02040.
5) UDP-2,3-bis(3-hydroxytetradecanoyl)glucosamine + Lipid X => Lipid A disaccharide. UDP-2,3-bis(3-hydroxytetradecanoyl)glucosamine + Lipid X <=> UDP + Lipid A disaccharide (R04606, EC 2.4.1.182). Catalysed by lipid-A-disaccharide synthase: lpxB (L0B70_03535).
6) Lipid A disaccharide => 2,3,2'3'-Tetrakis(3-hydroxytetradecanoyl)-D-glucosaminyl-1,6-beta-D-glucosamine 1,4'-bisphosphate. ATP + Lipid A disaccharide <=> ADP + 2,3,2'3'-Tetrakis(3-hydroxytetradecanoyl)-D-glucosaminyl-1,6-beta-D-glucosamine 1,4'-bisphosphate (R04657, EC 2.7.1.130). Catalysed by tetraacyldisaccharide 4'-kinase: lpxK (L0B70_03215).
7) 2,3,2'3'-Tetrakis(3-hydroxytetradecanoyl)-D-glucosaminyl-1,6-beta-D-glucosamine 1,4'-bisphosphate => 3-Deoxy-D-manno-octulosonyl-lipid IV(A). Reaction R04658.
8) 3-Deoxy-D-manno-octulosonyl-lipid IV(A) => KDO2-lipid IVA. Reaction R05074.
9) KDO2-lipid IVA => Lauroyl-KDO2-lipid IV(A). Dodecanoyl-[acyl-carrier protein] + KDO2-lipid IVA <=> Lauroyl-KDO2-lipid IV(A) + Acyl-carrier protein (R05146, EC 2.3.1.241). Catalysed by Kdo2-lipid IVA lauroyltransferase/acyltransferase: L0B70_10155.
10) Lauroyl-KDO2-lipid IV(A) => KDO2-lipid A. Reaction R05075.

[Further reactions]
Octadecanoyl-[acyl-carrier protein] + H. pylori KDO2-lipid IVA <=> Stearoyl-KDO2-lipid IVA + Acyl-carrier protein (R12193, EC 2.3.1.-). Catalysed by Kdo2-lipid IVA lauroyltransferase/acyltransferase: L0B70_10155.
